Streptococcus thermophilus CBC-S77: enzymatic reactions outside pathways, EC 5.1

Source: Streptococcus_thermophilus_CBC_S77_PGDB

Reactions:
- α-maltose <=> β-maltose (EC 5.1.3.21; 5.1.3.21-RXN)
   enzyme: Maltose epimerase, encoded by NDNNOAAD_00548
- D-ribulose 5-phosphate <=> D-xylulose 5-phosphate (EC 5.1.3.1; RIBULP3EPIM-RXN)
   enzyme: Ribulose-phosphate 3-epimerase, encoded by rpe (NDNNOAAD_00354)
- D-erythrose 4-phosphate <=> D-threose 4-phosphate (EC 5.1.3.1; RXN-22715)
   enzyme: Ribulose-phosphate 3-epimerase, encoded by rpe (NDNNOAAD_00354)
